Organism: Capsella grandiflora
Source: CgrandifloraCyc enzyme list, placed on PMN pathways by enzyme name (computationally predicted pathway/genome database)

Reaction steps:
1. urate + NADH + H+ + dioxygen => (S)-5-hydroxyisourate + NAD+ + H2O (EC 1.14.13.113)
   enzyme: FAD-dependent urate hydroxylase, encoded by Cagra.1383s0041, Cagra.0993s0076, Cagra.1111s0023, Cagra.29823s0001, Cagra.29823s0003, Cagra.3418s0014
2. (S)-5-hydroxyisourate + H2O => (S)-2-oxo-4-hydroxy-4-carboxy-5-ureidoimidazoline + H+ (EC 3.5.2.17)
   enzyme: 5-hydroxyisourate hydrolase, encoded by Cagra.0891s0016
3. H+ + (S)-2-oxo-4-hydroxy-4-carboxy-5-ureidoimidazoline => (S)-(+)-allantoin + CO2 (EC 4.1.1.97)
   enzyme: 5-hydroxy-2-oxo-4-ureido-2,5-dihydro-1H imidazole-5-carboxylate decarboxylase, encoded by Cagra.0891s0016

Genes (7): Cagra.1383s0041, Cagra.0993s0076, Cagra.1111s0023, Cagra.29823s0001, Cagra.29823s0003, Cagra.3418s0014, Cagra.0891s0016

This is the pathway urate conversion to allantoin II

Identifier: PWY-7394
Pathway class: Urate Degradation
Linked pathways: (S)-(+)-allantoin -> Allantoin Degradation
Evidence in the reference record: computational

Summary (from the reference record of this pathway):
Summary from MetaCyc:

The purine degradation pathway plays an important role in nitrogen metabolism in most organisms. The final product of de novo purine biosynthesis, IMP, is degraded through sequential enzymatic steps into urate, which contains a high level of nitrogen [PMID 11891236] (see purine nucleotides degradation II (aerobic)). In most organisms, including some bacteria, plants, and certain animals, urate is metabolized via a common pathway, producing the stereospecific form (S)-(+)-allantoin as the final product [PMID 16317038]. Some organisms that are not able to degrade urate include humans, apes, birds and reptiles [PMID 16462750].

It has previously been thought that allantoin is formed from urate in a single step, catalyzed by urate oxidase. However, it is now established that the process involves three different enzymes [PMID 16462750]. In the first step of the pathway urate is oxidized to (S)-5-hydroxyisourate. There are four analogous types of urate hydroxylase enzymes, all of which hydroxylate urate to (S)-5-hydroxyisourate. The first type, encoded by the G-10284 gene, was discovered in Glycine max [PMID 16593585]. The other three types are represented by the HpxO from Klebsiella pneumoniae [PMID 19260710], HpyO from Xanthomonas campestris [PMID 23760935], and PuuD from Agrobacterium tumefaciens [PMID 26349049].

(S)-5-hydroxyisourate is relatively unstable, and indeed decomposes in vitro to yield allantoin. However, this spontaneous reaction is unlikely to be physiologically relevant, because spontaneous decomposition yields racemic allantoin, while organisms contain mostly the (S)-(+)-allantoin enantiomer.

An enzyme that catalyzes the hydrolysis of the N1-C6 bond of (S)-5-hydroxyisourate, forming (S)-2-oxo-4-hydroxy-4-carboxy-5-ureidoimidazoline, has been discovered and isolated from Glycine max [PMID 10567345]. An enzyme that catalyzes the decarboxylation of (S)-2-oxo-4-hydroxy-4-carboxy-5-ureidoimidazoline to (S)-(+)-allantoin was first discovered in mouse [PMID 16462750] and eventually purified from Klebsiella pneumoniae [PMID 20826786].
